One subsystem of EMBL GEMs Arthrobacter nitrophenolicus SJCon, a genome-scale metabolic model of Arthrobacter nitrophenolicus SJCon: 11 reactions and 17 genes.
The model file names no subsystems; reactions are grouped by the subsystem or pathway that their identifiers have in BiGG, VMH, KEGG or MetaCyc, so a group may be only a fragment of its pathway.

1. Dimethyl sulfoxide reductase (Demethylmenaquinol 8)
   2-Demethylmenaquinol 8 [cytosol] + Dimethyl sulfoxide [extracellular space] => 2-Demethylmenaquinone 8 [cytosol] + Dimethyl sulfide [extracellular space] + H2O [extracellular space]

2. L-Lactate dehydrogenase (ubiquinone), EC 1.1.2.3
   L-Lactate + Ubiquinone-8 => Pyruvate + Ubiquinol-8  (cytosol)
   Genes: WP_009358535.1

3. L-Lactate dehydrogenase (menaquinone), EC 1.1.2.3
   L-Lactate + Menaquinone 8 => Menaquinol 8 + Pyruvate  (cytosol)
   Genes: WP_009358535.1

4. NAD transhydrogenase, EC 1.6.1.3
   NAD+ + NADPH => NADH + NADP+  (cytosol)
   Genes: WP_009357911.1 and WP_009357912.1 and WP_009357913.1

5. Nitrite Reductase (NADH), EC 1.7.1.4
   5 H+ + 3 NADH + Nitrite => 2 H2O + 3 NAD+ + Ammonium  (cytosol)
   Genes: (WP_009356273.1 and WP_009356276.1) or (WP_009356275.1 and WP_009356276.1 and WP_009358870.1)

6. QRr
   H+ + NADPH + Ubiquinone => NADP+ + Ubiquinol  (cytosol)
   Genes: WP_009357308.1

7. Tetrathionate Dehydrogenase Demethylmenaquinol 8 periplasm
   2-Demethylmenaquinol 8 [cytosol] + Tetrathionate [periplasm] => 2-Demethylmenaquinone 8 [cytosol] + 2 H+ [periplasm] + 2 Thiosulfate [periplasm]

8. Thiosulfate Dehydrogenase ubiquinone 8  periplasm
   Ubiquinol-8 [cytosol] + 2 H+ [periplasm] + Thiosulfate [periplasm] => 2 H+ [cytosol] + Ubiquinone-8 [cytosol] + Hydrogen sulfide [periplasm] + Sulfite [periplasm]

9. Thioredoxin reductase (NADPH), EC 1.8.1.9
   H+ + NADPH + Oxidized thioredoxin => NADP+ + Reduced thioredoxin  (cytosol)
   Genes: WP_009356326.1 or WP_009356602.1 or WP_009358930.1 or WP_009372973.1

10. CYO1a
   2 H+ [cytosol] + 2 Ferricytochrome c [cytosol] + Ubiquinol [cytosol] => 2 H+ [extracellular space] + 2 Ferrocytochrome c C42H53FeN8O6S2 [cytosol] + Ubiquinone [cytosol]

11. CYO1b
   0.5 O2 + 2 Ferrocytochrome c C42H53FeN8O6S2 => H2O + 2 Ferricytochrome c  (cytosol)
   Genes: WP_009357667.1 and WP_035753537.1 and WP_035753543.1 and WP_083875092.1

Genes: WP_009357667.1, WP_035753537.1, WP_035753543.1, WP_083875092.1, WP_009358535.1, WP_009357911.1, WP_009357912.1, WP_009357913.1, WP_009356273.1, WP_009356276.1, WP_009356275.1, WP_009358870.1, WP_009357308.1, WP_009356326.1, WP_009356602.1, WP_009358930.1, WP_009372973.1

Subsystem: Oxidative Phosphorylation